L-proline biosynthesis in Atta cephalotes

Class: Amino-acid biosynthesis. Proteins placed by automatic annotation (unreviewed entries).

Sub-pathway: L-glutamate 5-semialdehyde from L-glutamate
Step 2 of 2: glutamate-5-semialdehyde dehydrogenase (EC 1.2.1.41); glutamate 5-kinase (EC 2.7.2.11). Genes: 105618901 (A0A158NE63)
  L-glutamate 5-semialdehyde + phosphate + NADP(+) = L-glutamyl 5-phosphate + NADPH + H(+) [RHEA:19541]
  L-glutamate + ATP = L-glutamyl 5-phosphate + ADP [RHEA:14877]

Sub-pathway: L-glutamate 5-semialdehyde from L-ornithine
Step 1 of 1: ornithine aminotransferase (EC 2.6.1.13). Genes: 105624340 (A0A158NU80), 105624371 (A0A158NUB8)
  a 2-oxocarboxylate + L-ornithine = L-glutamate 5-semialdehyde + an L-alpha-amino acid [RHEA:13877]

Sub-pathway: L-proline from L-glutamate 5-semialdehyde
Step 1 of 1: pyrroline-5-carboxylate reductase (EC 1.5.1.2). Genes: 105623711 (A0A158NSH6)
  L-proline + NAD(+) = (S)-1-pyrroline-5-carboxylate + NADH + 2 H(+) [RHEA:14105]
  L-proline + NADP(+) = (S)-1-pyrroline-5-carboxylate + NADPH + 2 H(+) [RHEA:14109]
Step 1 of 1: pyrroline-5-carboxylate reductase (EC 1.5.1.2). Genes: 105622526 (A0A158NP73)
  L-proline + NADP(+) = (S)-1-pyrroline-5-carboxylate + NADPH + 2 H(+) [RHEA:14109]
  L-proline + NAD(+) = (S)-1-pyrroline-5-carboxylate + NADH + 2 H(+) [RHEA:14105]
